Organism: Arabidopsis thaliana
Source: MapMan bin assignment (MapMan store resource 532)

Genes assigned to this bin (2):
- CP29 (chloroplast RNA-binding protein 29)
- AT2G37220 (RNA-binding (RRM/RBD/RNP motifs) family protein)

MapMan bin: RNA processing > organelle machinery > RNA homeostasis > plastidial mRNA stabilisation > ribonucleoprotein (CP29)
Identifier: 16.6.3.3.1
Parent bin: RNA processing > organelle machinery > RNA homeostasis > plastidial mRNA stabilisation
